L-lysine biosynthesis via DAP pathway in Blastochloris viridis

Class: Amino-acid biosynthesis. Proteins placed by automatic annotation (unreviewed entries).

Sub-pathway: (S)-tetrahydrodipicolinate from L-aspartate
Step 1 of 4: aspartate kinase (EC 2.7.2.4). Genes: lysC_1 (BVIRIDIS_30650, A0A0P0J8P6)
  L-aspartate + ATP = 4-phospho-L-aspartate + ADP [RHEA:23776]
Step 2 of 4: aspartate-semialdehyde dehydrogenase (EC 1.2.1.11). Genes: asd2 (BVIRIDIS_27460, A0A0P0JKR6)
  L-aspartate 4-semialdehyde + phosphate + NADP(+) = 4-phospho-L-aspartate + NADPH + H(+) [RHEA:24284]
Step 3 of 4: 4-hydroxy-tetrahydrodipicolinate synthase (EC 4.3.3.7). Genes: mosA (BVIRIDIS_17050, A0A0H5BCU6)
  L-aspartate 4-semialdehyde + pyruvate = (2S,4S)-4-hydroxy-2,3,4,5-tetrahydrodipicolinate + H2O + H(+) [RHEA:34171]
Step 4 of 4: 4-hydroxy-tetrahydrodipicolinate reductase (EC 1.17.1.8). Genes: dapB (BVIRIDIS_23760, A0A0H5BAR9)
  (S)-2,3,4,5-tetrahydrodipicolinate + NAD(+) + H2O = (2S,4S)-4-hydroxy-2,3,4,5-tetrahydrodipicolinate + NADH + H(+) [RHEA:35323]
  (S)-2,3,4,5-tetrahydrodipicolinate + NADP(+) + H2O = (2S,4S)-4-hydroxy-2,3,4,5-tetrahydrodipicolinate + NADPH + H(+) [RHEA:35331]

Sub-pathway: LL-2,6-diaminopimelate from (S)-tetrahydrodipicolinate (succinylase route)
Step 1 of 3: 2,3,4,5-tetrahydropyridine-2,6-dicarboxylate N-succinyltransferase (EC 2.3.1.117). Genes: dapD (BVIRIDIS_33040, A0A0H5B892)
  (S)-2,3,4,5-tetrahydrodipicolinate + succinyl-CoA + H2O = (S)-2-succinylamino-6-oxoheptanedioate + CoA [RHEA:17325]
Step 3 of 3: succinyl-diaminopimelate desuccinylase (EC 3.5.1.18). Genes: dapE_1 (BVIRIDIS_33030, A0A0P0JGV6)
  N-succinyl-(2S,6S)-2,6-diaminopimelate + H2O = (2S,6S)-2,6-diaminopimelate + succinate [RHEA:22608]

Sub-pathway: DL-2,6-diaminopimelate from LL-2,6-diaminopimelate
Step 1 of 1: diaminopimelate epimerase (EC 5.1.1.7). Genes: dapF (BVIRIDIS_27970, A0A0S4Q834)
  (2S,6S)-2,6-diaminopimelate = meso-2,6-diaminopimelate [RHEA:15393]

Sub-pathway: L-lysine from DL-2,6-diaminopimelate
Step 1 of 1: diaminopimelate decarboxylase (EC 4.1.1.20). Genes: lysA_1 (BVIRIDIS_29380, A0A0P0J8D2)
  meso-2,6-diaminopimelate + H(+) = L-lysine + CO2 [RHEA:15101]
